L-lysine biosynthesis via DAP pathway in Microlunatus antarcticus

Class: Amino-acid biosynthesis. Proteins placed by automatic annotation (unreviewed entries).

Sub-pathway: (S)-tetrahydrodipicolinate from L-aspartate
Step 1 of 4: aspartate kinase (EC 2.7.2.4). Genes: FHX39_000116 (A0A7W5JT19)
  L-aspartate + ATP = 4-phospho-L-aspartate + ADP [RHEA:23776]
Step 2 of 4: aspartate-semialdehyde dehydrogenase (EC 1.2.1.11). Genes: asd (FHX39_000306, A0A7W5JS70)
  L-aspartate 4-semialdehyde + phosphate + NADP(+) = 4-phospho-L-aspartate + NADPH + H(+) [RHEA:24284]
Step 3 of 4: 4-hydroxy-tetrahydrodipicolinate synthase (EC 4.3.3.7). Genes: dapA (FHX39_003427, A0A7W5JY59)
  L-aspartate 4-semialdehyde + pyruvate = (2S,4S)-4-hydroxy-2,3,4,5-tetrahydrodipicolinate + H2O + H(+) [RHEA:34171]
Step 4 of 4: 4-hydroxy-tetrahydrodipicolinate reductase (EC 1.17.1.8). Genes: dapB (FHX39_001080, A0A7W5P6R0)
  (S)-2,3,4,5-tetrahydrodipicolinate + NADP(+) + H2O = (2S,4S)-4-hydroxy-2,3,4,5-tetrahydrodipicolinate + NADPH + H(+) [RHEA:35331]
  (S)-2,3,4,5-tetrahydrodipicolinate + NAD(+) + H2O = (2S,4S)-4-hydroxy-2,3,4,5-tetrahydrodipicolinate + NADH + H(+) [RHEA:35323]

Sub-pathway: LL-2,6-diaminopimelate from (S)-tetrahydrodipicolinate (succinylase route)
Step 1 of 3: 2,3,4,5-tetrahydropyridine-2,6-dicarboxylate N-succinyltransferase (EC 2.3.1.117). Genes: dapD (FHX39_003440, A0A7W5JYJ1)
  (S)-2,3,4,5-tetrahydrodipicolinate + succinyl-CoA + H2O = (S)-2-succinylamino-6-oxoheptanedioate + CoA [RHEA:17325]

Sub-pathway: DL-2,6-diaminopimelate from LL-2,6-diaminopimelate
Step 1 of 1: diaminopimelate epimerase (EC 5.1.1.7). Genes: dapF (FHX39_001492, A0A7W5JUL2)
  (2S,6S)-2,6-diaminopimelate = meso-2,6-diaminopimelate [RHEA:15393]

Sub-pathway: L-lysine from DL-2,6-diaminopimelate
Step 1 of 1: diaminopimelate decarboxylase (EC 4.1.1.20). Genes: lysA (FHX39_002405, A0A7W5JWN7)
  meso-2,6-diaminopimelate + H(+) = L-lysine + CO2 [RHEA:15101]
